Protein homeostasis > proteolysis > metallopeptidase activities > FtsH endopeptidase activities > FtsH mitochondrial protease complexes > component FtsH4/11
Malus domestica, MapMan bin assignment (PLAZA 5.0)

Identifier: 19.4.5.8.1.1
Parent bin: Protein homeostasis > proteolysis > metallopeptidase activities > FtsH endopeptidase activities > FtsH mitochondrial protease complexes

Genes assigned to this bin (4):
MD15G1058100, MD15G1058500, MD06G1038500, MD08G1063300
